GMP biosynthesis via salvage pathway in Methylobacterium variabile

Class: Purine metabolism. Proteins placed by automatic annotation (unreviewed entries).

Sub-pathway: GMP from guanine
Step 1 of 1: hypoxanthine phosphoribosyltransferase (EC 2.4.2.8); xanthine phosphoribosyltransferase (EC 2.4.2.22). Genes: gpt (VQ02_30100, A0A0J6S6D6)
  GMP + diphosphate = guanine + 5-phospho-alpha-D-ribose 1-diphosphate [RHEA:25424]
  IMP + diphosphate = hypoxanthine + 5-phospho-alpha-D-ribose 1-diphosphate [RHEA:17973]
  XMP + diphosphate = xanthine + 5-phospho-alpha-D-ribose 1-diphosphate [RHEA:10800]
